MapMan bin: RNA biosynthesis > RNA polymerase II-dependent transcription > transcription co-activation > SAGA histone acetyltransferase complex > SPT recruitment module
Species: Solanum tuberosum
Database: MapMan bin assignment (Mercator4 v7, UniTato)
Identifier: 14.3.4.3.3
Parent bin: RNA biosynthesis > RNA polymerase II-dependent transcription > transcription co-activation > SAGA histone acetyltransferase complex
Child terms with annotated genes: 14 > 3 > 4 > 3 > 3 > 1 (1); 14 > 3 > 4 > 3 > 3 > 4 (1); 14 > 3 > 4 > 3 > 3 > 5 (2); RNA biosynthesis > RNA polymerase II-dependent transcription > transcription co-activation > SAGA histone acetyltransferase complex > SPT recruitment module > component *(ADA1) (4); RNA biosynthesis > RNA polymerase II-dependent transcription > transcription co-activation > SAGA histone acetyltransferase complex > SPT recruitment module > component *(SPT20/ADA5) (1)

14 > 3 > 4 > 3 > 3 > 1 (1):
- Soltu.DM.02G023890

14 > 3 > 4 > 3 > 3 > 4 (1):
Soltu.DM.07G002150

14 > 3 > 4 > 3 > 3 > 5 (2):
Soltu.DM.02G017720, Soltu.DM.06G013370

RNA biosynthesis > RNA polymerase II-dependent transcription > transcription co-activation > SAGA histone acetyltransferase complex > SPT recruitment module > component *(ADA1) (4):
Soltu.DM.03G032040, Soltu.DM.06G024450, Soltu.DM.01G046600, Soltu.DM.02G007620

RNA biosynthesis > RNA polymerase II-dependent transcription > transcription co-activation > SAGA histone acetyltransferase complex > SPT recruitment module > component *(SPT20/ADA5) (1):
Soltu.DM.06G022250
